One subsystem of EMBL GEMs Pontibacillus chungwhensis BH030062, a genome-scale metabolic model of Pontibacillus chungwhensis BH030062: 13 reactions and 16 genes.
The model file names no subsystems; reactions are grouped by the subsystem or pathway that their identifiers have in BiGG, VMH, KEGG or MetaCyc, so a group may be only a fragment of its pathway.

1. Aspartate kinase, EC 2.7.2.4
   L-Aspartate + ATP ⇌ 4-Phospho-L-aspartate + ADP  (cytosol)
   Genes: WP_036778816.1 or WP_036782031.1

2. Aspartate-semialdehyde dehydrogenase, EC 1.2.1.11
   L-Aspartate 4-semialdehyde + Nicotinamide adenine dinucleotide phosphate + Phosphate ⇌ 4-Phospho-L-aspartate + H+ + Nicotinamide adenine dinucleotide phosphate - reduced  (cytosol)
   Genes: WP_036778814.1

3. Homoserine dehydrogenase (NADPH), EC 1.1.1.3
   L-Homoserine + Nicotinamide adenine dinucleotide phosphate ⇌ L-Aspartate 4-semialdehyde + H+ + Nicotinamide adenine dinucleotide phosphate - reduced  (cytosol)
   Genes: WP_036784850.1

4. Dihydrodipicolinate synthase
   L-Aspartate 4-semialdehyde + Pyruvate → 2,3-Dihydrodipicolinate + H+ + 2 H2O  (cytosol)
   Genes: WP_036778820.1 or WP_036781606.1

5. Dihydrodipicolinate reductase (NADPH), EC 1.3.1.26
   2,3-Dihydrodipicolinate + H+ + Nicotinamide adenine dinucleotide phosphate - reduced → Nicotinamide adenine dinucleotide phosphate + 2,3,4,5-Tetrahydrodipicolinate  (cytosol)
   Genes: WP_036779364.1

6. Tetrahydrodipicolinate succinylase, EC 2.3.1.117
   H2O + Succinyl-CoA + 2,3,4,5-Tetrahydrodipicolinate → Coenzyme A + N-Succinyl-2-L-amino-6-oxoheptanedioate  (cytosol)
   Genes: WP_036782864.1

7. Succinyldiaminopimelate transaminase, EC 2.6.1.17
   2-Oxoglutarate + N-Succinyl-LL-2,6-diaminoheptanedioate ⇌ L-Glutamate + N-Succinyl-2-L-amino-6-oxoheptanedioate  (cytosol)
   Genes: WP_036779086.1

8. Homoserine kinase, EC 2.7.1.39
   ATP + L-Homoserine → ADP + H+ + O-Phospho-L-homoserine  (cytosol)
   Genes: WP_036784844.1

9. Threonine synthase, EC 4.2.3.1
   H2O + O-Phospho-L-homoserine → Phosphate + L-Threonine  (cytosol)
   Genes: WP_036784847.1

10. Succinyl-diaminopimelate desuccinylase, EC 3.5.1.18
   H2O + N-Succinyl-LL-2,6-diaminoheptanedioate → LL-2,6-Diaminoheptanedioate + Succinate  (cytosol)
   Genes: WP_036779762.1 or WP_036786548.1

11. Diaminopimelate epimerase, EC 5.1.1.7
   LL-2,6-Diaminoheptanedioate ⇌ Meso-2,6-Diaminoheptanedioate  (cytosol)
   Genes: WP_036781313.1

12. Diaminopimelate decarboxylase, EC 4.1.1.20
   Meso-2,6-Diaminoheptanedioate + H+ → CO2 + L-Lysine  (cytosol)
   Genes: WP_036779548.1

13. Lysine decarboxylase, EC 4.1.1.18
   H+ + L-Lysine → 1,5-Diaminopentane + CO2  (cytosol)
   Genes: WP_036787259.1

Genes: WP_036778814.1, WP_036778816.1, WP_036782031.1, WP_036779548.1, WP_036781313.1, WP_036779364.1, WP_036778820.1, WP_036781606.1, WP_036784850.1, WP_036784844.1, WP_036787259.1, WP_036779762.1, WP_036786548.1, WP_036779086.1, WP_036782864.1, WP_036784847.1

Subsystem: Threonine and Lysine Metabolism